# Glycerolipid metabolism - Wukongibacter baidiensis DY30321
KEGG pathway wbd00561
Organism: Wukongibacter baidiensis DY30321
Projected from a reference pathway through KEGG orthologs, so not all of it need apply to this organism.
Only part of this genome's gene assignments is listed here.
Class: Metabolism > Lipid metabolism

## Reactions
- Glycerol => sn-Glycerol 3-phosphate. ATP + Glycerol <=> ADP + sn-Glycerol 3-phosphate (R00847, EC 2.7.1.30). Catalysed by glycerol kinase: glpK (R9X47_28965).
